Geranylgeranyldiphosphate biosynthesis II (plastidic)

Organism: Panicum hallii ("FIL2")
Source: Plant Reactome R-PHA-1119545; GO: geranylgeranyl diphosphate biosynthetic process (GO:0033386)

Inferred computationally, by protein orthology, from the curated rice pathway; names of forms and residue numbers follow that pathway's proteins.

Parent pathway: Secondary metabolism

Steps:

(1) 3-phosphoshikimate 1-carboxyvinyltransferase
Equation: IPPP + FAPP → geranylgeranyl diphosphate + PPi
Takes place in: plastid stroma
Enzyme or catalyst: 3-phosphoshikimate 1-carboxyvinyltransferase, geranylgeranyl diphosphate synthase activity (EC 2.5.1.29)
Where:
  IPPP = isopentenyl diphosphate(3-)
  FAPP = 2-trans,6-trans-farnesyl diphosphate(3-)
  geranylgeranyl diphosphate = 2-trans,6-trans,10-trans-geranylgeranyl diphosphate
  3-phosphoshikimate 1-carboxyvinyltransferase = any of GQ55_2G319600, GQ55_5G167400

Participating genes (2): GQ55_2G319600, GQ55_5G167400